Vesicle trafficking > endocytic trafficking > ESCRT-mediated sorting > ESCRT-III complex > component VPS2/CHMP2
Brassica napus, MapMan bin assignment (PLAZA 5.0)

Identifier: 22.4.1.3.3
Parent bin: Vesicle trafficking > endocytic trafficking > ESCRT-mediated sorting > ESCRT-III complex

Genes assigned to this bin (12):
- A03p44770
- A08p14760
- C03p82890
- A09p21170
- A06p47090
- A10p02470
- A01p12070
- C07p27450
- C03p55620
- C05p02280
- C01p14360
- C09p27000
